Glycerol degradation via glycerol kinase pathway in Kribbella pittospori

Class: Polyol metabolism. Proteins placed by automatic annotation (unreviewed entries).

Sub-pathway: sn-glycerol 3-phosphate from glycerol
Step 1 of 1: glycerol kinase (EC 2.7.1.30). Genes: glpK (E0H73_17080, A0A4R0KJX8), glpK (E0H73_17090, A0A4R0KNR9)
  glycerol + ATP = sn-glycerol 3-phosphate + ADP + H(+) [RHEA:21644]
